Organism: Chryseobacterium aquifrigidense. Proteins placed by automatic annotation (unreviewed entries).

Member: UDP-3-O-(3-hydroxymyristoyl)glucosamine N-acyltransferase (EC 2.3.1.191). Genes: lpxD (FB551_2555, A0A543EMN6)
  a UDP-3-O-[(3R)-3-hydroxyacyl]-alpha-D-glucosamine + a (3R)-hydroxyacyl-[ACP] = a UDP-2-N,3-O-bis[(3R)-3-hydroxyacyl]-alpha-D-glucosamine + holo-[ACP] + H(+) [RHEA:53836]

Pathway: LPS lipid A biosynthesis (bacterial outer membrane biogenesis) in Chryseobacterium aquifrigidense.
